Pathway: Oxidative phosphorylation - Chryseobacterium shandongense
KEGG pathway csha00190
Organism: Chryseobacterium shandongense (Prokaryotes > Bacteria > Bacteroidota > Chryseobacterium)
The steps and any description are KEGG's general ones. This genome's genes are matched to them by orthology.
Class: Metabolism > Energy metabolism

[Genes]
  EG350_16460: NADH-quinone oxidoreductase subunit
  EG350_16465: NADH-quinone oxidoreductase subunit
  EG350_16470: NADH-quinone oxidoreductase subunit

[Modules complete in this genome]
  Cytochrome c oxidase, cbb3-type (M00156)
  F-type ATPase, prokaryotes and chloroplasts (M00157)
